Nucleocytoplasmic transport - Aspergillus puulaauensis
KEGG pathway apuu03013
Organism: Aspergillus puulaauensis (Eukaryotes > Fungi > Ascomycetes > Eurotiomycetes)
Derived from the reference map by orthology, which does not show that the pathway is active here.
Class: Genetic Information Processing > Translation

## Genes
  TEF1 (APUU_60406S): translation elongation factor EF-1 alpha [K03231]
  NMD3 (APUU_21405A): 60S ribosomal export protein NMD3 [K07562]
  GSP1 (APUU_40813S): GTP-binding nuclear protein Ran [K07936]
  UBC9 (APUU_70583S): E2 SUMO-conjugating protein ubc9 [K10577]
  SUB2 (APUU_10461A): suppressor of the cold-sensitive snRNP biogenesis mutant brr1-1 [K12812; EC 5.6.2.7]
  MNH1 (APUU_50565A): protein mago nashi [K12877]
  THO2 (APUU_20537S): THO complex subunit 2 [K12879]
  CBC2 (APUU_51073A): nuclear cap-binding protein subunit 2 [K12883]
  FAL1 (APUU_41558A): RNA helicase [K13025; EC 5.6.2.7]
  SEC13 (APUU_70484A): GTPase-activating protein S13 [K14004]
  MEX67 (APUU_71051S): nuclear RNA export factor [K14284]
  LOS1 (APUU_70353A): exportin-T [K14288]
  CRM1 (APUU_50297S): exportin-1 [K14290]
  KAP95 (APUU_50895A): importin subunit beta-1 [K14293]
  APUU_40438S: uncharacterized protein [K14294]
  GLE2 (APUU_50324A): mRNA export factor [K14298]
  SEH1 (APUU_10904S): epoxide hydrolase, soluble (sEH) [K14299]
  NUP84 (APUU_50551S): nuclear pore complex protein Nup107 [K14301]
  NSP1 (APUU_70698S): nuclear pore complex protein Nup62 [K14306]
  APUU_20835S: uncharacterized protein [K14307]
  APUU_80641A: uncharacterized protein [K14309]
  APUU_70606A: uncharacterized protein [K14315]
  APUU_11381S: uncharacterized protein [K14326; EC 5.6.2.5, 5.6.2.3]
  APUU_70261A: uncharacterized protein [K14327]
  SRP1 (APUU_20439S): importin subunit alpha-6/7 [K15042]
  MTR10 (APUU_70211S): transportin-3 [K15436]
  CSE1 (APUU_10689A): exportin-2 (importin alpha re-exporter) [K18423]
  DBP5 (APUU_80240A): RNA helicase required for poly(A+) mRNA export [K18655; EC 5.6.2.7]
  APUU_70272A: uncharacterized protein [K20724]
  APUU_70801A: uncharacterized protein [K25129]
